Biotin biosynthesis in Herbaspirillum seropedicae SmR1

Class: Cofactor biosynthesis. Proteins placed by automatic annotation (unreviewed entries).

Sub-pathway: 7,8-diaminononanoate from 8-amino-7-oxononanoate (SAM route)
Step 1 of 1: adenosylmethionine--8-amino-7-oxononanoate transaminase (EC 2.6.1.62). Genes: bioA (Hsero_2450, D8IWC9)
  (8S)-8-amino-7-oxononanoate + S-adenosyl-L-methionine = S-adenosyl-4-methylsulfanyl-2-oxobutanoate + (7R,8S)-7,8-diammoniononanoate [RHEA:16861]

Sub-pathway: biotin from 7,8-diaminononanoate
Step 1 of 2: dethiobiotin synthase (EC 6.3.3.3). Genes: bioD (Hsero_2451, D8IWD0)
  (7R,8S)-7,8-diammoniononanoate + CO2 + ATP = (4R,5S)-dethiobiotin + ADP + phosphate + 3 H(+) [RHEA:15805]
Step 2 of 2: biotin synthase (EC 2.8.1.6). Genes: bioB (Hsero_2447, D8IWC6)
  (4R,5S)-dethiobiotin + (sulfur carrier)-SH + 2 reduced [2Fe-2S]-[ferredoxin] + 2 S-adenosyl-L-methionine = (sulfur carrier)-H + biotin + 2 5'-deoxyadenosine + 2 L-methionine + 2 oxidized [2Fe-2S]-[ferredoxin] [RHEA:22060]

Not placed at a step:
Member: malonyl-[acyl-carrier protein] O-methyltransferase (EC 2.1.1.197). Genes: bioC (Hsero_4163, D8ITK3)
  malonyl-[ACP] + S-adenosyl-L-methionine = malonyl-[ACP] methyl ester + S-adenosyl-L-homocysteine [RHEA:17105]
Member: 8-amino-7-oxononanoate synthase (EC 2.3.1.47). Genes: bioF (Hsero_2449, D8IWC8)
  6-carboxyhexanoyl-[ACP] + L-alanine + H(+) = (8S)-8-amino-7-oxononanoate + holo-[ACP] + CO2 [RHEA:42288]
